EMBL GEMs Pontibacter akesuensis AKS 1T: Nucleotides and nucleic acids
Organism: Pontibacter akesuensis AKS 1T
3 reactions and 5 genes.
The model file names no subsystems; reactions are grouped by the subsystem or pathway that their identifiers have in BiGG, VMH, KEGG or MetaCyc, so a group may be only a fragment of its pathway.

- ATP + Deoxycytidine => ADP + DCMP + H+ in the cytosol. Deoxycytidine kinase (EC 2.7.1.145, 2.7.1.213, 2.7.1.74), encoded by WP_068836904.1.
- ATP + N2-Formyl-N1-(5-phospho-D-ribosyl)glycinamide + L-Glutamine + H2O => ADP + 2-(Formamido)-N1-(5-phospho-D-ribosyl)acetamidine + L-Glutamate + 2 H+ + Phosphate in the cytosol. Phosphoribosylformylglycinamidine synthase (EC 6.3.5.3), encoded by WP_068837287.1 and WP_068837294.1 and WP_068838465.1.
- ATP + 2-(Formamido)-N1-(5-phospho-D-ribosyl)acetamidine => ADP + 5-amino-1-(5-phospho-D-ribosyl)imidazole + H+ + Phosphate in the cytosol. Phosphoribosylaminoimidazole synthetase (EC 6.3.3.1), encoded by WP_068840023.1.